Human immunodeficiency virus 1 infection - Cervus canadensis (wapiti)
KEGG pathway ccad05170
Organism: Cervus canadensis (wapiti) (Eukaryotes > Animals > Mammals > Artiodactyla)
Projected from a reference pathway through KEGG orthologs, so not all of it need apply to this organism.
Class: Human Diseases > Infectious disease: viral

## Interactions and regulation (reference wiring, genes placed by orthology)
Key: -> activation, -| inhibition, => induced expression, =| repressed expression, --- binding, -+- dissociation, ..> indirect effect, -/- lost interaction, ... state change.
BTRC group (BTRC, FBXW11, SKP1, CUL1, RBX1, 122420769 [SKP1], 122450567 [SKP1], 122437764 [CUL1], 122426581 [RBX1], 122445122 [RBX1]) -| CD4 (ubiquitination)
CXCR4 -> GNAI2 group (GNAI2, GNAI3, GNAI1, GNAO1); GNAQ/GNA11; GNB1 group (GNB1, GNB2, GNB3, GNB4, GNB5, GNG2, GNG3, GNG4, GNG5, GNG7, GNG8, GNG10, GNG11, GNG13, GNGT2, 122452408 [GNG5], 122453895 [GNG5])
CXCR4 -> TNF (indirect effect)
GNAI2 group -> PIK3CA group (PIK3CA, PIK3CD, PIK3R3, PIK3R2, PIK3R1, 122445271 [PIK3CA_B_D])
PIK3CA group -> PTK2; HRAS group (HRAS, KRAS, NRAS, 122446047 [KRAS])
PIK3CA group -> Phosphatidylinositol-3,4,5-trisphosphate
Phosphatidylinositol-3,4,5-trisphosphate -> AKT2/AKT3/AKT1
AKT2/AKT3/AKT1 -| BAD (phosphorylation)
AKT2/AKT3/AKT1 -> MTOR; NFKB1/RELA (indirect effect)
MTOR -> RPS6KB2/RPS6KB1 (phosphorylation)
NFKB1/RELA -> FOS/JUN (indirect effect)
PTK2 -> PTK2B
PTK2B --- PXN; CRK/CRKL
HRAS group -> RAF1
RAF1 -> MAP2K1 group (MAP2K1, 122440231 [MAP2K2], 122440910 [MAP2K2], 122446062 [MAP2K2]) (phosphorylation)
MAP2K1 group -> MAPK3/MAPK1/122447261 [ERK] (phosphorylation)
GNAQ/GNA11 -> PLCG1/PLCG2
PLCG1/PLCG2 -> D-myo-Inositol 1,4,5-trisphosphate; Diacylglycerol
Diacylglycerol -> PRKCA/PRKCB/PRKCG (indirect effect)
D-myo-Inositol 1,4,5-trisphosphate -> ITPR1/ITPR2/ITPR3
TNF -> TNFRSF1B
TNFRSF1B -| BCL2L1/122441342 [BCL2L1]/122449331 [BCL2L1] (indirect effect)
GNB1 group -> RAC1 group (RAC1, RAC2, RAC3, 122448567 [RAC1])
RAC1 group -> PAK1 group (PAK1, PAK2, PAK3, PAK4, PAK5, PAK6)
PAK1 group -> LIMK1/LIMK2
LIMK1/LIMK2 -> CFL1 group (CFL1, CFL2, 122426540 [CFL], 122426558 [CFL])
122425045 [CCR5] -> GNAI2 group; GNAQ/GNA11; GNB1 group
122425045 [CCR5] -> TNF (indirect effect)
Calcium cation -> CALM3 group (CALM3, CALM2, CALML4, CALM1, CALML6, 122420753 [CALM], 122445547 [CALM], 122448285 [CALM], 122448900 [CALM], 122453208 [CALM]); PRKCA/PRKCB/PRKCG
CALM3 group --- PPP3CA group (PPP3CA, PPP3CC, PPP3CB, PPP3R2, PPP3R1)
PPP3CA group -> NFATC1 group (NFATC1, NFATC2, NFATC3, NFATC4) (dephosphorylation)
TLR2 -> MYD88
MYD88 -> the complex of IRAK1 + IRAK4
the complex of IRAK1 + IRAK4 -> TRAF6
TRAF6 -> the complex of MAP3K7 + TAB1 + TAB2
the complex of MAP3K7 + TAB1 + TAB2 -> CHUK/IKBKB/IKBKG
the complex of MAP3K7 + TAB1 + TAB2 -> MAPK3/MAPK1/122447261 [ERK]; MAPK12 group (MAPK12, MAPK11, MAPK14, MAPK13); MAPK10/MAPK9/MAPK8 (indirect effect)
MAPK12 group -> FOS/JUN
FOS/JUN => TNF
TLR4 -> MYD88
NFKB1/RELA => 122452950 [IFNA] group (122452950 [IFNA], 122452998 [IFNA], 122452999 [IFNA], 122453000 [IFNA], 122453001 [IFNA], 122453141 [IFNA], 122453310 [IFNA], 122453350 [IFNA]); 122453394 [IFNB] group (122453394 [IFNB], 122453395 [IFNB], 122453396 [IFNB], 122453397 [IFNB], 122453398 [IFNB], 122453400 [IFNB]); TNF
CGAS -> Cyclic GMP-AMP
Cyclic GMP-AMP -> STING1
STING1 -> TBK1
TBK1 -> IRF3 (phosphorylation)
IRF3 => 122452950 [IFNA] group; 122453394 [IFNB] group; APOBEC3B/APOBEC3A; SAMHD1; 122449879 [TRIM5]/122450226 [TRIM5]/122450353 [TRIM5]; BST2/122440708 [BST2]
TNF -> TNFRSF1A
TNFRSF1A -> the complex of RIPK1 + TRADD + TRAF5; the complex of FADD + TRADD
the complex of FADD + TRADD -> CASP8
CASP8 -> CASP3; BID
BID -> BAX; BAK1
BAK1 -> 122432475 [CYC] group (122432475 [CYC], 122434040 [CYC], 122435448 [CYC], 122436938 [CYC], 122438479 [CYC], 122440592 [CYC], 122443337 [CYC], 122444772 [CYC], 122453615 [CYC], 122454513 [CYC])
122432475 [CYC] group -> CASP9
CASP9 -> CASP3
BAX -> 122432475 [CYC] group
the complex of RIPK1 + TRADD + TRAF5 + TRAF2 -> CHUK/IKBKB/IKBKG; MAP2K3/MAP2K6; MAP2K7
MAP2K7 -> MAPK10/MAPK9/MAPK8 (phosphorylation)
MAPK10/MAPK9/MAPK8 -> FOS/JUN
MAP2K3/MAP2K6 -> MAPK12 group (phosphorylation)
FASLG -> FAS
FAS -> the complex of FADD + TRADD
BAD -| BCL2
BCL2 -| BAX; BAK1
the complex of CUL4B/CUL4A + DDB1 + DCAF1 -> ATM/ATR (indirect effect)
ATM/ATR -> CHEK1 (phosphorylation)
CHEK1 -> WEE2/WEE1 (phosphorylation)
CHEK1 -| CDC25C (phosphorylation)
CDC25C -> CDK1 (dephosphorylation)
WEE2/WEE1 -| CDK1 (phosphorylation)
CD3E group (CD3E, CD3G, CD3D, CD247, 122444227 [TRAV]) -| FASLG (indirect effect)
the complex of TAP1/TAP2 + TAPBP --- the complex of PDIA3 + CALR/122445490 [CALR]
the complex of PDIA3 + CALR/122445490 [CALR] --- 122429593 [MHC1] group (122429593 [MHC1], 122429603 [MHC1], 122429624 [MHC1], 122429686 [MHC1], 122429691 [MHC1], 122440005 [MHC1], 122440883 [MHC1])
122429593 [MHC1] group --- 122443968 [B2M]/122443970 [B2M]
122429593 [MHC1] group ... 122429593 [MHC1] group
122429593 [MHC1] group --- AP1B1 group (AP1B1, AP1G1, AP1G2, AP1M2, AP1M1, AP1S1, AP1S2, AP1S3)
the complex of ELOB/122432711 [ELOB] + CUL5 + ELOC + RNF7 -> APOBEC3B/APOBEC3A (ubiquitination)

## Genes
PIK3CA (122444906): phosphatidylinositol 4,5-bisphosphate 3-kinase catalytic subunit alpha isoform [K00922; EC 2.7.1.153]
122445271: phosphatidylinositol 4 [K00922; EC 2.7.1.153]
PIK3CD (122451688): phosphatidylinositol 4,5-bisphosphate 3-kinase catalytic subunit delta isoform isoform X1 [K00922; EC 2.7.1.153]
PLCG1 (122448704): 1-phosphatidylinositol 4,5-bisphosphate phosphodiesterase gamma-1 [K01116; EC 3.1.4.11]
CDK1 (122446536): cyclin-dependent kinase 1 [K02087; EC 2.7.11.22, 2.7.11.23]
BAD (122430652): bcl2-associated agonist of cell death [K02158]
BAX (122421035): apoptosis regulator BAX isoform X1 [K02159]
BCL2 (122425862): apoptosis regulator Bcl-2 isoform X1 [K02161]
122420753: calmodulin-1-like [K02183]
CALM3 (122420755): calmodulin-3 [K02183]
CALM2 (122441648): calmodulin-2 [K02183]
CALML4 (122443081): calmodulin-like protein 4 isoform X1 [K02183]
CALM1 (122443955): calmodulin-1 isoform X1 [K02183]
122445547: calmodulin-1 [K02183]
122448285: calmodulin-like [K02183]
122448900: calmodulin-2/4-like [K02183]
CALML6 (122451732): LOW QUALITY PROTEIN: calmodulin-like protein 6 [K02183]
122453208: calmodulin-1-like [K02183]
CASP3 (122432443): caspase-3 isoform X1 [K02187; EC 3.4.22.56]
CHEK1 (122430784): serine/threonine-protein kinase Chk1 isoform X1 [K02216; EC 2.7.11.1]
FADD (122431085): FAS-associated death domain protein [K02373]
NFKB1 (122422050): nuclear factor NF-kappa-B p105 subunit isoform X1 [K02580]
PIK3R3 (122437038): phosphatidylinositol 3-kinase regulatory subunit gamma isoform X1 [K02649]
PIK3R2 (122440740): LOW QUALITY PROTEIN: phosphatidylinositol 3-kinase regulatory subunit beta [K02649]
PIK3R1 (122454626): phosphatidylinositol 3-kinase regulatory subunit alpha isoform X1 [K02649]
PRKCA (122424748): protein kinase C alpha type isoform X1 [K02677; EC 2.7.11.13]
HRAS (122430591): GTPase HRas isoform X1 [K02833]
RIPK1 (122429455): receptor-interacting serine/threonine-protein kinase 1 [K02861; EC 2.7.11.1]
122420769: S-phase kinase-associated protein 1-like [K03094]
SKP1 (122439920): S-phase kinase-associated protein 1 [K03094]
122450567: S-phase kinase-associated protein 1-like [K03094]
TNF (122430072): tumor necrosis factor [K03156]
TNFRSF1A (122423229): tumor necrosis factor receptor superfamily member 1A isoform X1 [K03158]
TRADD (122421734): tumor necrosis factor receptor type 1-associated DEATH domain protein isoform X1 [K03171]
TRAF2 (122442423): TNF receptor-associated factor 2 [K03173; EC 2.3.2.27]
TRAF6 (122449806): TNF receptor-associated factor 6 [K03175; EC 2.3.2.27]
122437764: cullin-1-like [K03347]
CUL1 (122438828): cullin-1 [K03347]
BTRC (122446012): F-box/WD repeat-containing protein 1A isoform X1 [K03362]
FBXW11 (122454491): F-box/WD repeat-containing protein 11 isoform X1 [K03362]
RBX1 (122423474): E3 ubiquitin-protein ligase RBX1 isoform X1 [K03868; EC 2.3.2.32]
122426581: E3 ubiquitin-protein ligase RBX1-like [K03868; EC 2.3.2.32]
122445122: E3 ubiquitin-protein ligase RBX1-like [K03868; EC 2.3.2.32]
ELOC (122451011): elongin-C [K03872]
122432711: elongin-B-like [K03873]
ELOB (122433570): elongin-B isoform X1 [K03873]
122425045: C-C chemokine receptor type 5 [K04180]
CXCR4 (122453854): C-X-C chemokine receptor type 4 [K04189]
PPP3CA (122422203): serine/threonine-protein phosphatase 2B catalytic subunit alpha isoform isoform X1 [K04348; EC 3.1.3.16]
PPP3CC (122431708): serine/threonine-protein phosphatase 2B catalytic subunit gamma isoform isoform X1 [K04348; EC 3.1.3.16]
PPP3CB (122446399): serine/threonine-protein phosphatase 2B catalytic subunit beta isoform isoform X1 [K04348; EC 3.1.3.16]
RAF1 (122425059): RAF proto-oncogene serine/threonine-protein kinase isoform X1 [K04366; EC 2.7.11.1]
MAP2K1 (122443062): dual specificity mitogen-activated protein kinase kinase 1 isoform X1 [K04368; EC 2.7.12.2]
122440231: dual specificity mitogen-activated protein kinase kinase 2-like [K04369; EC 2.7.12.2]
122440910: dual specificity mitogen-activated protein kinase kinase 2-like [K04369; EC 2.7.12.2]
122446062: LOW QUALITY PROTEIN: dual specificity mitogen-activated protein kinase kinase 2-like [K04369; EC 2.7.12.2]
MAPK3 (122433033): mitogen-activated protein kinase 3 [K04371; EC 2.7.11.24]
122447261: mitogen-activated protein kinase 1-like [K04371; EC 2.7.11.24]
MAPK1 (122455309): mitogen-activated protein kinase 1 [K04371; EC 2.7.11.24]
FOS (122443873): proto-oncogene C-Fos [K04379]
FASLG (122452409): tumor necrosis factor ligand superfamily member 6 [K04389]
FAS (122446181): tumor necrosis factor receptor superfamily member 6 isoform X1 [K04390]
RAC1 (122433321): ras-related C3 botulinum toxin substrate 1 isoform X1 [K04392]
122448567: ras-related C3 botulinum toxin substrate 1-like [K04392]
CASP8 (122426570): caspase-8 [K04398; EC 3.4.22.61]
CASP9 (122452241): caspase-9 [K04399; EC 3.4.22.62]
TAB1 (122423255): TGF-beta-activated kinase 1 and MAP3K7-binding protein 1 isoform X1 [K04403]
TAB2 (122433842): TGF-beta-activated kinase 1 and MAP3K7-binding protein 2 isoform X1 [K04404]
PAK1 (122430687): serine/threonine-protein kinase PAK 1 isoform X1 [K04409; EC 2.7.11.1]
PAK2 (122444682): serine/threonine-protein kinase PAK 2 [K04410; EC 2.7.11.1]
MAP3K7 (122422588): mitogen-activated protein kinase kinase kinase 7 isoform X1 [K04427; EC 2.7.11.25]
MAP2K7 (122440347): dual specificity mitogen-activated protein kinase kinase 7 isoform X1 [K04431; EC 2.7.12.2]
MAP2K3 (122443696): dual specificity mitogen-activated protein kinase kinase 3 [K04432; EC 2.7.12.2]
MAP2K6 (122429019): dual specificity mitogen-activated protein kinase kinase 6 isoform X1 [K04433; EC 2.7.12.2]
CRK (122447839): adapter molecule crk isoform X1 [K04438]
CRKL (122455174): crk-like protein [K04438]
MAPK10 (122428339): mitogen-activated protein kinase 10 isoform X1 [K04440; EC 2.7.11.24]
MAPK9 (122440572): mitogen-activated protein kinase 9 isoform X1 [K04440; EC 2.7.11.24]
MAPK8 (122446321): mitogen-activated protein kinase 8 isoform X1 [K04440; EC 2.7.11.24]
MAPK12 (122423529): mitogen-activated protein kinase 12 [K04441; EC 2.7.11.24]
MAPK11 (122423531): mitogen-activated protein kinase 11 [K04441; EC 2.7.11.24]
MAPK14 (122429123): mitogen-activated protein kinase 14 isoform X1 [K04441; EC 2.7.11.24]
MAPK13 (122429963): mitogen-activated protein kinase 13 [K04441; EC 2.7.11.24]
NFATC1 (122425388): nuclear factor of activated T-cells, cytoplasmic 1 isoform X1 [K04446]
JUN (122436906): transcription factor AP-1 [K04448]
AKT2 (122420500): RAC-beta serine/threonine-protein kinase [K04456; EC 2.7.11.1]
AKT3 (122452448): RAC-gamma serine/threonine-protein kinase isoform X1 [K04456; EC 2.7.11.1]
AKT1 (122455107): RAC-alpha serine/threonine-protein kinase [K04456; EC 2.7.11.1]
CHUK (122446045): inhibitor of nuclear factor kappa-B kinase subunit alpha isoform X1 [K04467; EC 2.7.11.10]
GNAO1 (122420097): guanine nucleotide-binding protein G(o) subunit alpha isoform X1 [K04534]
GNB1 (122451650): guanine nucleotide-binding protein G(I)/G(S)/G(T) subunit beta-1 [K04536]
GNB2 (122432849): guanine nucleotide-binding protein G(I)/G(S)/G(T) subunit beta-2 [K04537]
GNB4 (122444905): guanine nucleotide-binding protein subunit beta-4 [K04538]
GNB5 (122443592): guanine nucleotide-binding protein subunit beta-5 [K04539]
GNG3 (122430600): guanine nucleotide-binding protein G(I)/G(S)/G(O) subunit gamma-3 [K04540]
GNG4 (122446614): guanine nucleotide-binding protein G(I)/G(S)/G(O) subunit gamma-4 [K04541]
GNG5 (122436768): guanine nucleotide-binding protein G(I)/G(S)/G(O) subunit gamma-5 [K04542]
122452408: guanine nucleotide-binding protein G(I)/G(S)/G(O) subunit gamma-5-like [K04542]
122453895: guanine nucleotide-binding protein G(I)/G(S)/G(O) subunit gamma-5-like [K04542]
GNG7 (122440215): guanine nucleotide-binding protein G(I)/G(S)/G(O) subunit gamma-7 [K04543]
GNG8 (122421672): guanine nucleotide-binding protein G(I)/G(S)/G(O) subunit gamma-8 isoform X1 [K04544]
GNG10 (122431738): guanine nucleotide-binding protein G(I)/G(S)/G(O) subunit gamma-10 isoform X1 [K04545]
GNG11 (122438100): guanine nucleotide-binding protein G(I)/G(S)/G(O) subunit gamma-11 [K04546]
GNG13 (122432790): guanine nucleotide-binding protein G(I)/G(S)/G(O) subunit gamma-13 isoform X1 [K04547]
GNGT2 (122443021): guanine nucleotide-binding protein G(I)/G(S)/G(O) subunit gamma-T2 [K04549]
122441342: bcl-2-like protein 1 [K04570]
BCL2L1 (122448845): bcl-2-like protein 1 [K04570]
122449331: bcl-2-like protein 1 [K04570]
GNAI2 (122424468): guanine nucleotide-binding protein G(I) subunit alpha-2 [K04630]
GNAI3 (122436579): guanine nucleotide-binding protein G(I) subunit alpha-3 [K04630]
GNAI1 (122438257): guanine nucleotide-binding protein G(I) subunit alpha-1 [K04630]
GNAQ (122453031): guanine nucleotide-binding protein G(q) subunit alpha [K04634]
GNA11 (122440204): guanine nucleotide-binding protein subunit alpha-11 [K04635]
RPS6KB2 (122430962): ribosomal protein S6 kinase beta-2 isoform X1 [K04688; EC 2.7.11.1]
RPS6KB1 (122450141): ribosomal protein S6 kinase beta-1 isoform X1 [K04688; EC 2.7.11.1]
BID (122423034): BH3-interacting domain death agonist isoform X1 [K04726]
ATM (122450584): serine-protein kinase ATM isoform X1 [K04728; EC 2.7.11.1]
MYD88 (122424834): myeloid differentiation primary response protein MyD88 [K04729]
IRAK1 (122434303): interleukin-1 receptor-associated kinase 1 isoform X1 [K04730; EC 2.7.11.1]
IRAK4 (122427504): interleukin-1 receptor-associated kinase 4 isoform X1 [K04733; EC 2.7.11.1]
NFKBIA (122455294): NF-kappa-B inhibitor alpha [K04734]
RELA (122430633): transcription factor p65 isoform X1 [K04735]
ITPR1 (122424343): inositol 1,4,5-trisphosphate receptor type 1 isoform X1 [K04958]
ITPR2 (122423671): inositol 1,4,5-trisphosphate receptor type 2 isoform X1 [K04959]
ITPR3 (122430147): inositol 1,4,5-trisphosphate receptor type 3 [K04960]
TNFRSF1B (122452071): tumor necrosis factor receptor superfamily member 1B [K05141]
TBK1 (122427358): serine/threonine-protein kinase TBK1 [K05410; EC 2.7.11.10]
IRF3 (122421010): interferon regulatory factor 3 [K05411]
122452950: LOW QUALITY PROTEIN: interferon alpha-3-like [K05414]
122452998: interferon alpha-1-like [K05414]
122452999: interferon alpha-1-like [K05414]
122453000: interferon alpha-1-like [K05414]
122453001: interferon alpha-1 [K05414]
122453141: interferon alpha-1-like [K05414]
122453310: interferon alpha-1-like [K05414]
122453350: interferon alpha-1-like [K05414]
122453394: interferon beta-2-like [K05415]
122453395: interferon beta-2-like [K05415]
122453396: interferon beta-2-like [K05415]
122453397: interferon beta-2-like [K05415]
122453398: interferon beta-2 [K05415]
122453400: interferon beta-2-like [K05415]
TAP1 (122429562): antigen peptide transporter 1 [K05653; EC 7.4.2.14]
TAP2 (122429858): antigen peptide transporter 2 [K05654; EC 7.4.2.14]
PTK2 (122451056): focal adhesion kinase 1 isoform X1 [K05725; EC 2.7.10.2]
PAK3 (122434452): serine/threonine-protein kinase PAK 3 isoform X1 [K05733; EC 2.7.11.1]
PAK4 (122420521): serine/threonine-protein kinase PAK 4 isoform X1 [K05734; EC 2.7.11.1]
PAK6 (122443381): serine/threonine-protein kinase PAK 6 [K05735; EC 2.7.11.1]
PAK5 (122448747): serine/threonine-protein kinase PAK 5 isoform X1 [K05736; EC 2.7.11.1]
LIMK1 (122432852): LIM domain kinase 1 isoform X1 [K05743; EC 2.7.11.1]
LIMK2 (122420691): LIM domain kinase 2 isoform X1 [K05744; EC 2.7.11.1]
PXN (122422621): paxillin isoform X1 [K05760]
122426540: cofilin-1-like [K05765]
122426558: cofilin-1 [K05765]
CFL1 (122430569): cofilin-1 isoform X1 [K05765]
CFL2 (122455179): cofilin-2 isoform X1 [K05765]
PLCG2 (122420118): 1-phosphatidylinositol 4,5-bisphosphate phosphodiesterase gamma-2 isoform X1 [K05859; EC 3.1.4.11]
CDC25C (122439872): M-phase inducer phosphatase 3 isoform X1 [K05867; EC 3.1.3.48]
122434837: G2/mitotic-specific cyclin-B1-like [K05868]
CCNB1 (122454476): G2/mitotic-specific cyclin-B1 [K05868]
PTK2B (122431820): protein-tyrosine kinase 2-beta isoform X1 [K05871; EC 2.7.10.2]
PPP3R2 (122431959): calcineurin subunit B type 2 [K06268]
PPP3R1 (122441856): calcineurin subunit B type 1 [K06268]
CD3D (122450232): T-cell surface glycoprotein CD3 delta chain [K06450]
CD3E (122450228): T-cell surface glycoprotein CD3 epsilon chain [K06451]
CD3G (122450336): T-cell surface glycoprotein CD3 gamma chain [K06452]
CD247 (122429687): T-cell surface glycoprotein CD3 zeta chain isoform X1 [K06453]
CD4 (122423969): T-cell surface glycoprotein CD4 isoform X1 [K06454]
WEE2 (122437830): wee1-like protein kinase 2 [K06632; EC 2.7.11.1]
WEE1 (122450029): wee1-like protein kinase isoform X1 [K06632; EC 2.7.11.1]
ATR (122445242): serine/threonine-protein kinase ATR isoform X1 [K06640; EC 2.7.11.1]
BST2 (122440707): LOW QUALITY PROTEIN: bone marrow stromal antigen 2 [K06731]
122440708: uncharacterized protein LOC122440708 isoform X1 [K06731]
122429593: BOLA class I histocompatibility antigen, alpha chain BL3-7-like isoform X1 [K06751]
122429603: BOLA class I histocompatibility antigen, alpha chain BL3-7-like [K06751]
122429624: BOLA class I histocompatibility antigen, alpha chain BL3-7-like isoform X1 [K06751]
122429686: BOLA class I histocompatibility antigen, alpha chain BL3-7-like isoform X1 [K06751]
122429691: LOW QUALITY PROTEIN: BOLA class I histocompatibility antigen, alpha chain BL3-7-like [K06751]
122440005: H-2 class I histocompatibility antigen, alpha chain-like [K06751]
122440883: uncharacterized protein LOC122440883 [K06751]
MTOR (122452383): serine/threonine-protein kinase mTOR [K07203; EC 2.7.11.1]
IKBKB (122432633): inhibitor of nuclear factor kappa-B kinase subunit beta isoform X1 [K07209; EC 2.7.11.10]
IKBKG (122434540): NF-kappa-B essential modulator isoform X1 [K07210]
GNB3 (122423970): guanine nucleotide-binding protein G(I)/G(S)/G(T) subunit beta-3 isoform X1 [K07825]
GNG2 (122443483): guanine nucleotide-binding protein G(I)/G(S)/G(O) subunit gamma-2 [K07826]
KRAS (122423876): GTPase KRas isoform X1 [K07827]
122446047: GTPase KRas [K07827]
NRAS (122435924): GTPase NRas [K07828]
RAC2 (122423661): ras-related C3 botulinum toxin substrate 2 [K07860]
RAC3 (122438676): ras-related C3 botulinum toxin substrate 3 [K07861]
122443968: beta-2-microglobulin [K08055]
122443970: beta-2-microglobulin-like [K08055]
PDIA3 (122419598): protein disulfide-isomerase A3 [K08056; EC 5.3.4.1]
CALR (122440517): calreticulin [K08057]
122445490: calreticulin-like [K08057]
TAPBP (122429098): tapasin [K08058]
122432475: cytochrome c-like [K08738]
122434040: cytochrome c [K08738]
122435448: cytochrome c [K08738]
122436938: cytochrome c-like [K08738]
122438479: cytochrome c [K08738]
122440592: cytochrome c [K08738]
122443337: cytochrome c-like [K08738]
122444772: cytochrome c-like [K08738]
122453615: cytochrome c [K08738]
122454513: cytochrome c-like [K08738]
TRAF5 (122452144): TNF receptor-associated factor 5 [K09849]
TLR2 (122451361): toll-like receptor 2 [K10159]
TLR4 (122431924): toll-like receptor 4 [K10160]
CUL4B (122434875): cullin-4B isoform X1 [K10609]
CUL4A (122447145): cullin-4A [K10609]
DDB1 (122431315): DNA damage-binding protein 1 [K10610]
RNF7 (122445251): RING-box protein 2 isoform X1 [K10611]
CUL5 (122449480): cullin-5 isoform X1 [K10612]
122449879: tripartite motif-containing protein 5-like isoform X1 [K10648; EC 2.3.2.27]
122450226: tripartite motif-containing protein 34-like [K10648; EC 2.3.2.27]
122450353: LOW QUALITY PROTEIN: tripartite motif-containing protein 5-like [K10648; EC 2.3.2.27]
122444227: uncharacterized protein LOC122444227 [K10784]
DCAF1 (122424953): DDB1- and CUL4-associated factor 1 isoform X1 [K11789; EC 2.7.11.1]
AP1G1 (122420156): AP-1 complex subunit gamma-1 [K12391]
AP1G2 (122443186): AP-1 complex subunit gamma-1 [K12391]
AP1B1 (122421344): AP-1 complex subunit beta-1 [K12392]
AP1M2 (122439301): AP-1 complex subunit mu [K12393]
AP1M1 (122440671): AP-1 complex subunit mu [K12393]
AP1S1 (122433301): AP-1 complex subunit sigma 1/2 [K12394]
AP1S2 (122434825): AP-1 complex subunit sigma 1/2 [K12394]
AP1S3 (122426668): AP-1 complex subunit sigma-3 [K12395]
STING1 (122439844): stimulator of interferon genes protein isoform X1 [K12654]
BAK1 (122430151): bcl-2 homologous antagonist/killer [K14021]
NFATC2 (122448615): nuclear factor of activated T-cells, cytoplasmic 2 isoform X1 [K17332]
NFATC3 (122420851): nuclear factor of activated T-cells, cytoplasmic 3 isoform X1 [K17333]
NFATC4 (122443145): nuclear factor of activated T-cells, cytoplasmic 4 [K17334]
CGAS (122422632): cyclic GMP-AMP synthase [K17834; EC 2.7.7.86]
APOBEC3B (122423755): DNA dC->dU-editing enzyme APOBEC-3B isoform X1 [K18750; EC 3.5.4.-]
APOBEC3A (122423756): DNA dC->dU-editing enzyme APOBEC-3A [K18750; EC 3.5.4.-]
PRKCB (122433081): protein kinase C beta type isoform X1 [K19662; EC 2.7.11.13]
PRKCG (122420171): protein kinase C gamma type [K19663; EC 2.7.11.13]
CCNB2 (122443546): G2/mitotic-specific cyclin-B2 isoform X1 [K21770]
CCNB3 (122435261): LOW QUALITY PROTEIN: G2/mitotic-specific cyclin-B3 [K21771]
SAMHD1 (122447916): deoxynucleoside triphosphate triphosphohydrolase SAMHD1 [K22544; EC 3.1.5.-]
TAPBPL (122423491): tapasin-related protein [K28445]
